D-Glutamine and D-glutamate metabolism in unclassified Lachnospiraceae (metagenomic species pangenome msp_0480)
Subsystem of Gut microbiome atlas model msp_0480, a genome-scale metabolic model of unclassified Lachnospiraceae (metagenomic species pangenome msp_0480). It holds 3 reactions.
The model file names no subsystems; reactions are grouped by the subsystem or pathway that their identifiers have in BiGG, VMH, KEGG or MetaCyc, so a group may be only a fragment of its pathway.

reaction | equation | compartment | EC | gene rule | PMID
L-Glutamate racemase | L-Glutamate <-> D-Glutamate | cytosol | 5.1.1.3 | - | -
UDP-N-acetylmuramoyl-L-alanine:D-glutamate ligase(ADP-forming) | ATP + D-Glutamate + UDP-N-acetylmuramoyl-L-alanine -> ADP + Phosphate + H+ + UDP-N-acetylmuramoyl-L-alanyl-D-glutamate | cytosol | 6.3.2.9 | - | -
UDP-N-acetylmuramate:L-alanine ligase (ADP-forming) | ATP + L-Alanine + UDP-MurNAc -> ADP + Phosphate + H+ + UDP-N-acetylmuramoyl-L-alanine | cytosol | 6.3.2.8 | - | -